A KEGG organism pathway
Organism: Methylocystis echinoides (Prokaryotes > Bacteria > Alphaproteobacteria > Methylocystis)
Derived from the reference map by orthology, which does not show that the pathway is active here.
Only part of this genome's gene assignments is listed here.

Reaction sequence 1 (genes listed for only part of it)
(1) L-Glutamate => L-Glutamyl 5-phosphate. ATP + L-Glutamate <=> ADP + L-Glutamyl 5-phosphate (R00239, EC 2.7.2.11). Catalysed by glutamate 5-kinase: proB (RVU70_18370).
(2) L-Glutamyl 5-phosphate => L-Glutamate 5-semialdehyde. Reaction R03313.
(3) L-Glutamate 5-semialdehyde <=> (S)-1-Pyrroline-5-carboxylate. L-Glutamate 5-semialdehyde <=> (S)-1-Pyrroline-5-carboxylate + H2O (R03314). Non-enzymatic.
(4) (S)-1-Pyrroline-5-carboxylate <=> L-Proline. L-Proline + NADP+ <=> (S)-1-Pyrroline-5-carboxylate + NADPH + H+ (R01251, EC 1.5.1.2). Catalysed by pyrroline-5-carboxylate reductase: proC (RVU70_17080).

Reaction sequence 2
(1) L-Proline => (S)-1-Pyrroline-5-carboxylate. L-Proline + Quinone <=> (S)-1-Pyrroline-5-carboxylate + Hydroquinone (R01253, EC 1.5.5.2). Catalysed by RHH-type transcriptional regulator, proline utilization regulon repressor / proline dehydrogenase / delta 1-pyrroline-5-carboxylate dehydrogenase: putA (RVU70_01085).
(2) (S)-1-Pyrroline-5-carboxylate <=> L-Glutamate 5-semialdehyde. L-Glutamate 5-semialdehyde <=> (S)-1-Pyrroline-5-carboxylate + H2O (R03314). Non-enzymatic.
(3) L-Glutamate 5-semialdehyde => L-Glutamate. L-Glutamate 5-semialdehyde + NADP+ + H2O <=> L-Glutamate + NADPH + H+ (R13148, EC 1.2.1.88). Catalysed by RHH-type transcriptional regulator, proline utilization regulon repressor / proline dehydrogenase / delta 1-pyrroline-5-carboxylate dehydrogenase: putA.

Further reactions
(S)-1-Pyrroline-5-carboxylate <=> L-Proline. L-Proline + NAD+ <=> (S)-1-Pyrroline-5-carboxylate + NADH + H+ (R01248, EC 1.5.1.2). Catalysed by pyrroline-5-carboxylate reductase: proC.
L-Glutamate 5-semialdehyde => L-Glutamate. L-Glutamate 5-semialdehyde + NAD+ + H2O <=> L-Glutamate + NADH + H+ (R00245, EC 1.2.1.88). Catalysed by RHH-type transcriptional regulator, proline utilization regulon repressor / proline dehydrogenase / delta 1-pyrroline-5-carboxylate dehydrogenase: putA.
(S)-1-Pyrroline-5-carboxylate => L-Glutamate. (S)-1-Pyrroline-5-carboxylate + NAD+ + 2 H2O <=> L-Glutamate + NADH + H+ (R00707, EC 1.2.1.88). Catalysed by RHH-type transcriptional regulator, proline utilization regulon repressor / proline dehydrogenase / delta 1-pyrroline-5-carboxylate dehydrogenase: putA.
L-1-Pyrroline-3-hydroxy-5-carboxylate => Hydroxyproline. Hydroxyproline + NAD+ <=> L-1-Pyrroline-3-hydroxy-5-carboxylate + NADH + H+ (R03291, EC 1.5.1.2). Catalysed by pyrroline-5-carboxylate reductase: proC.
L-1-Pyrroline-3-hydroxy-5-carboxylate => Hydroxyproline. Hydroxyproline + NADP+ <=> L-1-Pyrroline-3-hydroxy-5-carboxylate + NADPH + H+ (R03293, EC 1.5.1.2). Catalysed by pyrroline-5-carboxylate reductase: proC.
L-4-Hydroxyglutamate semialdehyde => L-erythro-4-Hydroxyglutamate. L-erythro-4-Hydroxyglutamate + NADH + H+ <=> L-4-Hydroxyglutamate semialdehyde + NAD+ + H2O (R05051, EC 1.2.1.88). Catalysed by RHH-type transcriptional regulator, proline utilization regulon repressor / proline dehydrogenase / delta 1-pyrroline-5-carboxylate dehydrogenase: putA.
L-erythro-4-Hydroxyglutamate => (4R)-4-Hydroxy-2-oxoglutarate. L-erythro-4-Hydroxyglutamate + 2-Oxoglutarate <=> (4R)-4-Hydroxy-2-oxoglutarate + L-Glutamate (R05052, EC 2.6.1.1). Catalysed by aspartate aminotransferase: RVU70_16035.
L-1-Pyrroline-3-hydroxy-5-carboxylate => L-erythro-4-Hydroxyglutamate. L-1-Pyrroline-3-hydroxy-5-carboxylate + NAD+ + 2 H2O <=> L-erythro-4-Hydroxyglutamate + NADH + H+ (R04444, EC 1.2.1.88). Catalysed by RHH-type transcriptional regulator, proline utilization regulon repressor / proline dehydrogenase / delta 1-pyrroline-5-carboxylate dehydrogenase: putA.
L-1-Pyrroline-3-hydroxy-5-carboxylate => L-erythro-4-Hydroxyglutamate. L-1-Pyrroline-3-hydroxy-5-carboxylate + NADP+ + 2 H2O <=> L-erythro-4-Hydroxyglutamate + NADPH + H+ (R04445, EC 1.2.1.88). Catalysed by RHH-type transcriptional regulator, proline utilization regulon repressor / proline dehydrogenase / delta 1-pyrroline-5-carboxylate dehydrogenase: putA.

Name of this pathway: Arginine and proline metabolism - Methylocystis echinoides
KEGG pathway meci00330
Class: Metabolism > Amino acid metabolism

Modules complete in this genome
Proline biosynthesis, glutamate => proline (M00015)
Proline degradation, proline => glutamate (M00970)
